MapMan bin: Chromatin organisation > nucleosome remodeling > SWI/SNF chromatin remodeling complexes > BAF-type modules > component AN3/GIF
Species: Lonicera japonica
Database: MapMan bin assignment (PLAZA 5.0)
Identifier: 12.4.1.2.1
Parent bin: Chromatin organisation > nucleosome remodeling > SWI/SNF chromatin remodeling complexes > BAF-type modules

Genes assigned to this bin (3):
- Lj1A62G11
- Lj2C38G3
- Lj3C917T8
